Organism: Oryza brachyantha
Source: MapMan bin assignment (PLAZA 5.0)

Phosphoglucan phosphatase (1):
- LOC102703942 (phosphoglucan phosphatase DSP4, amyloplastic)

Phosphoglucan phosphatase (2):
- OB11G10530
- LOC102701314 (phosphoglucan phosphatase LSF2, chloroplastic-like)

Alpha-amylase-binding scaffold protein (1):
LOC102704830

MapMan bin: Carbohydrate metabolism > starch metabolism > degradation > dephosphorylation
Identifier: 3.2.3.2
Parent bin: Carbohydrate metabolism > starch metabolism > degradation
Child terms with annotated genes: Carbohydrate metabolism > starch metabolism > degradation > dephosphorylation > phosphoglucan phosphatase (SEX4) (1); Carbohydrate metabolism > starch metabolism > degradation > dephosphorylation > phosphoglucan phosphatase (LSF2) (2); Carbohydrate metabolism > starch metabolism > degradation > dephosphorylation > alpha-amylase-binding scaffold protein (LSF1) (1)
